Pathway: Amino sugar and nucleotide sugar metabolism - Encephalitozoon hellem
KEGG pathway ehe00520
Organism: Encephalitozoon hellem (Eukaryotes > Fungi > Fungi incertae sedis > Microsporidia)
The steps and any description are KEGG's general ones. This genome's genes are matched to them by orthology.
Class: Metabolism > Glycan biosynthesis and metabolism

UDP-Glc biosynthesis, Glc => UDP-Glc (module M00549, complete in this genome):
(1) alpha-D-Glucose => alpha-D-Glucose 6-phosphate. ATP + alpha-D-Glucose <=> ADP + alpha-D-Glucose 6-phosphate (R01786, EC 2.7.1.1). Catalysed by hexokinase: EHEL_111430.
(2) alpha-D-Glucose 6-phosphate <=> D-Glucose 1-phosphate. D-Glucose 1-phosphate <=> alpha-D-Glucose 6-phosphate (R00959, EC 5.4.2.2). Catalysed by phosphoglucomutase / phosphopentomutase: EHEL_030240.
(3) D-Glucose 1-phosphate <=> UDP-glucose. UTP + D-Glucose 1-phosphate <=> Diphosphate + UDP-glucose (R00289, EC 2.7.7.9). Catalysed by UTP--glucose-1-phosphate uridylyltransferase: EHEL_030160.

GDP-Man biosynthesis, Man => GDP-Man (module M01015, complete in this genome):
(1) D-Mannose => D-Mannose 6-phosphate. ATP + D-Mannose <=> ADP + D-Mannose 6-phosphate (R01326, EC 2.7.1.1). Catalysed by hexokinase: EHEL_111430.
(2) D-Mannose 6-phosphate <=> D-Mannose 1-phosphate (R01818, EC 5.4.2.8). Catalysed by phosphomannomutase: EHEL_050290.
(3) D-Mannose 1-phosphate <=> GDP-mannose. GTP + D-Mannose 1-phosphate <=> Diphosphate + GDP-mannose (R00885, EC 2.7.7.13). Catalysed by mannose-1-phosphate guanylyltransferase: EHEL_110570.

UDP-GlcNAc biosynthesis, eukaryotes, Fru-6P => UDP-GlcNAc (module M00892, partly present):
(1) D-Fructose 6-phosphate => D-Glucosamine 6-phosphate. L-Glutamine + D-Fructose 6-phosphate <=> L-Glutamate + D-Glucosamine 6-phosphate (R00768, EC 2.6.1.16). Catalysed by glutamine---fructose-6-phosphate transaminase (isomerizing): EHEL_071260.
(2) D-Glucosamine 6-phosphate => N-Acetyl-D-glucosamine 6-phosphate. Acetyl-CoA + D-Glucosamine 6-phosphate <=> CoA + N-Acetyl-D-glucosamine 6-phosphate (R02058, EC 2.3.1.4). Catalysed by glucosamine-phosphate N-acetyltransferase: EHEL_071740.
(3) N-Acetyl-D-glucosamine 6-phosphate <=> N-Acetyl-alpha-D-glucosamine 1-phosphate (R08193, EC 5.4.2.3). Catalysed by phosphoacetylglucosamine mutase: EHEL_010520.
(4) N-Acetyl-alpha-D-glucosamine 1-phosphate => UDP-N-acetyl-alpha-D-glucosamine. Reaction R00416. No gene is listed for this step.

Further reactions:
* UDP-N-acetyl-alpha-D-glucosamine => Chitin. UDP-N-acetyl-alpha-D-glucosamine + Chitin <=> UDP + Chitin (R02335, EC 2.4.1.16). Catalysed by chitin synthase: EHEL_011300.
* D-Glucosamine => D-Glucosamine 6-phosphate. ATP + D-Glucosamine <=> ADP + D-Glucosamine 6-phosphate (R01961, EC 2.7.1.1). Catalysed by hexokinase: EHEL_111430.
* alpha-D-Glucose 6-phosphate <=> beta-D-Fructose 6-phosphate (R02740, EC 5.3.1.9). Catalysed by glucose-6-phosphate isomerase: EHEL_050730.
* alpha-D-Glucose 6-phosphate <=> D-Fructose 6-phosphate (R13199, EC 5.3.1.9). Catalysed by glucose-6-phosphate isomerase: EHEL_050730.
* D-Fructose => D-Fructose 6-phosphate. ATP + D-Fructose <=> ADP + D-Fructose 6-phosphate (R00760, EC 2.7.1.1). Catalysed by hexokinase: EHEL_111430.

Modules complete in this genome:
* UDP-Glc biosynthesis, Glc => UDP-Glc (M00549)
* GDP-Man biosynthesis, Man => GDP-Man (M01015)
